Glycosaminoglycan biosynthesis - keratan sulfate - Meriones unguiculatus (Mongolian gerbil)
KEGG pathway mun00533
Organism: Meriones unguiculatus (Mongolian gerbil) (Eukaryotes > Animals > Mammals > Rodents)
Projected from a reference pathway through KEGG orthologs, so not all of it need apply to this organism.
Class: Metabolism > Glycan biosynthesis and metabolism

[Genes]
* Fut8 (110547766): alpha-(1,6)-fucosyltransferase [K00717; EC 2.4.1.68]
* B3gnt2 (110539904): N-acetyllactosaminide beta-1,3-N-acetylglucosaminyltransferase 2 [K00741; EC 2.4.1.149]
* St3gal1 (110563938): CMP-N-acetylneuraminate-beta-galactosamide- alpha-2,3-sialyltransferase 1 [K00780; EC 2.4.3.2, 2.4.3.4]
* St3gal3 (110552921): CMP-N-acetylneuraminate-beta-1,4-galactoside alpha-2,3-sialyltransferase isoform X2 [K00781; EC 2.4.3.6]
* Chst1 (110549877): carbohydrate sulfotransferase 1 [K01022; EC 2.8.2.21]
* St3gal2 (110546022): CMP-N-acetylneuraminate-beta-galactosamide- alpha-2,3-sialyltransferase 2 [K03368; EC 2.4.3.2, 2.4.3.4]
* Chst2 (110558278): carbohydrate 6-sulfotransferase 2 [K04745; EC 2.8.2.-]
* Chst4 (110546009): carbohydrate 6-sulfotransferase 4 [K04746; EC 2.8.2.-]
* B4galt1 (110561670): beta-1,4-galactosyltransferase 1 [K07966; EC 2.4.1.22, 2.4.1.90, 2.4.1.38, 2.4.1.-]
* B4galt2 (110552917): beta-1,4-galactosyltransferase 2 isoform X1 [K07967; EC 2.4.1.22, 2.4.1.90, 2.4.1.38, 2.4.1.-]
* B4galt3 (110554442): beta-1,4-galactosyltransferase 3 [K07968; EC 2.4.1.90, 2.4.1.38, 2.4.1.-]
* B4galt4 (110555392): beta-1,4-galactosyltransferase 4 isoform X1 [K07969; EC 2.4.1.90, 2.4.1.275, 2.4.1.-]
* B3gnt7 (110556117): beta-1,3-N-acetylglucosaminyltransferase 7 [K09664; EC 2.4.1.-]
* 110554751: carbohydrate 6-sulfotransferase 6 [K09671; EC 2.8.2.-]
